GDP-L-fucose biosynthesis I (from GDP-D-mannose)

Organism: Solanum melongena
Source: EggplantCyc enzyme list, placed on PMN pathways by enzyme name (computationally predicted pathway/genome database)

Steps:
1. GDP-α-D-mannose => GDP-4-dehydro-α-D-rhamnose + H2O (EC 4.2.1.47; GDPMANDEHYDRA-RXN)
   enzyme: GDP-mannose 4,6-dehydratase, encoded by SME2.5_05661.1_G00003.1
2. GDP-4-dehydro-α-D-rhamnose => GDP-4-dehydro-6-deoxy-β-L-galactose (EC 5; FCLEPIM-RXN)
   enzyme: GDP-L-fucose synthase, encoded by SME2.5_00131.1_G00004.1
3. GDP-4-dehydro-6-deoxy-β-L-galactose + NADPH + H+ => GDP-β-L-fucose + NADP+ (EC 1; FCLREDUCT-RXN)
   enzyme: GDP-L-fucose synthase, encoded by SME2.5_00131.1_G00004.1

Genes (2): SME2.5_05661.1_G00003.1, SME2.5_00131.1_G00004.1

Identifier: PWY-66
Synonyms: GDP-L-fucose biosynthesis I (de novo synthesis)
Pathway class: GDP-sugar Biosynthesis
Linked pathways: GDP-α-D-mannose -> GDP-mannose biosynthesis; GDP-α-D-mannose -> GDP-mannose biosynthesis
Evidence in the reference record: experimental

Summary (from the reference record of this pathway):
General Information: L-Fucose is an important monosaccharide found in a diverse array of organisms. It is a carbohydrate component of bacterial lipopolysaccharides, mammalian and plant glycoproteins (such as the human antigenic glycoproteins or glycolipids of erythrocyte membranes) and various plant cell wall polysaccharides. It is found in xyloglucans and rhamnogalacturonans I and II. Fucosylation is performed by fucosyltransferases which require the activated form GDP-L-fucose (GDP-Fuc) as the donor substrate. The formation of UDP-Fuc occurs via two routes: a) a de novo synthesis route from GDP-D-mannose (this pathway), and b) a salvage pathway leading to the formation of UDP-Fuc from free L-fucose (GDP-L-fucose biosynthesis II (from L-fucose)). Key Notes on the Enzymes: The de novo synthesis of GDP-Fuc from GDP-D-mannose (GDP-Man) comprises three catalytic steps, a 4,6-dehydration, a 3,5-epimerization, and a 4-reduction. The first reaction step is catalyzed by GDP-D-mannose-4,6-dehydratase which involved the formation of the intermediate GDP-4-keto-6-deoxy-D-mannose. In Arabidopsis, the MUR1 encodes a protein which was shown to possess this catalytic activity. In Arabidopsis, E.coli and humans, the second and third reactions steps have been shown to be catalyzed by a single bifunctional polypeptide: GDP-4-keto-6-deoxymannose-3,5-epimerase-4-reductase [PMID 12881408, 9525924, 8910301]. The coexpression of Arabidopsis thaliana MUR1 and GER1 (encoding for GDP-4-keto-6-deoxymannose-3,5-epimerase-4-reductase) genes in yeast cells led to the production of GDP-Fuc from GDP-Man [PMID 12881408].
